FAD biosynthesis in Caballeronia novacaledonica

Class: Cofactor biosynthesis. Proteins placed by automatic annotation (unreviewed entries).

Sub-pathway: FAD from FMN
Step 1 of 1: FAD synthase (EC 2.7.7.2); riboflavin kinase (EC 2.7.1.26). Genes: NOV72_05313 (A0A2U3ID14)
  FMN + ATP + H(+) = FAD + diphosphate [RHEA:17237]
  riboflavin + ATP = FMN + ADP + H(+) [RHEA:14357]
